# Toll-like receptor signaling pathway - Galeopterus variegatus (Sunda flying lemur)
KEGG pathway gvr04620
Organism: Galeopterus variegatus (Sunda flying lemur) (Eukaryotes > Animals > Mammals > Dermoptera)
Projected from a reference pathway through KEGG orthologs, so not all of it need apply to this organism.
Class: Organismal Systems > Immune system

## Interactions and regulation (reference wiring, genes placed by orthology)
  RAC1 activates PIK3CD group (PIK3CD, PIK3CA, PIK3CB, PIK3R3, PIK3R2, PIK3R1).
  PIK3CD group indirectly activates AKT3 group (AKT3, AKT1, AKT2, 103605698 [AKT]).
  AKT3 group indirectly activates NFKB1/RELA.
  NFKB1/RELA induces expression of TNF, IL1B, IL6, IL12A/IL12B, CXCL8, CCL5, 103586755 [CCL3]/103586756 [CCL3] and 103586754 [CCL4].
  LY96 binds TLR4.
  TLR4 activates MYD88 and TICAM2.
  TICAM2 activates TICAM1.
  TICAM1 activates TRAF3 and the complex of TRAF6 + RIPK1.
  The complex of TRAF6 + RIPK1 activates MAP3K7.
  MAP3K7 activates IKBKB, MAP2K3/MAP2K6 and MAP2K4/MAP2K7 by phosphorylation.
  IKBKB phosphorylates NFKBIA.
  NFKBIA inhibits NFKB1/RELA.
  MAP2K4/MAP2K7 phosphorylates MAPK8 group (MAPK8, MAPK9, 103582610 [JNK], 103603521 [JNK]).
  MAPK8 group phosphorylates FOS/JUN.
  FOS/JUN induces expression of TNF, IL1B, IL6, IL12A/IL12B, CXCL8, CCL5, 103586755 [CCL3]/103586756 [CCL3] and 103586754 [CCL4].
  MAP2K3/MAP2K6 phosphorylates MAPK12 group (MAPK12, MAPK11, MAPK13, MAPK14).
  MAPK12 group activates FOS/JUN.
  TRAF3 activates the complex of TBK1 + IKBKE.
  The complex of TBK1 + IKBKE activates IRF7 and IRF3 by phosphorylation.
  IRF7 induces expression of 103598039 [IFNA] group (103598039 [IFNA], 103598040 [IFNA], 103598043 [IFNA], 103598044 [IFNA]) and 103584029 [IFNB]/103609847 [IFNB]/103609850 [IFNB].
  IRF3 induces expression of CD40, CD80, CD86, 103584029 [IFNB]/103609847 [IFNB]/103609850 [IFNB], CXCL10, CXCL11 and CXCL9.
  MYD88 activates the complex of IRAK1 + IRAK4 and FADD.
  FADD activates CASP8.
  The complex of IRAK1 + IRAK4 activates TRAF6.
  TRAF6 activates MAP3K7 and 103605362 [IRF5].
  103605362 [IRF5] induces expression of TNF, IL1B, IL6, IL12A/IL12B, CXCL8, CCL5, 103586755 [CCL3]/103586756 [CCL3], 103598039 [IFNA] group and 103584029 [IFNB]/103609847 [IFNB]/103609850 [IFNB].
  103605362 [IRF5] is linked to 103586754 [CCL4] (relation type not given).
  CD14 activates TLR4.
  The complex of MYD88 + TIRAP activates TRAF6.
  TAB1 binds TAB2 and MAP3K7.
  The complex of IKBKB + CHUK + IKBKG activates NFKB1.
  TLR5 activates MYD88.
  RIPK1 inhibits TRAF6.
  MAP3K8 inhibits NFKB1.
  MAP3K8 phosphorylates MAP2K1/MAP2K2.
  MAP2K1/MAP2K2 phosphorylates MAPK1/MAPK3.
  MAPK1/MAPK3 activates FOS/JUN.
  103590348 [TLR9] activates MYD88.
  MYD88 activates IRAK1.
  TLR3 activates TICAM1.
  TLR7/TLR8 binds MYD88.
  IRAK4 binds TRAF6.
  IRAK4 activates IRAK1 by phosphorylation.
  IRAK1 activates IRF7 by phosphorylation.
  TRAF6 activates IRF7 by phosphorylation.
  SPP1 activates IRF7.
  CHUK phosphorylates IRF7.
  103598039 [IFNA] group activates IFNAR1/IFNAR2.
  IFNAR1/IFNAR2 activates JAK1 and TYK2.
  TYK2 activates the complex of IRF9 + STAT2 + STAT1.
  The complex of IRF9 + STAT2 + STAT1 induces expression of CXCL10 and CXCL11.
  JAK1 activates the complex of IRF9 + STAT2 + STAT1.
  103584029 [IFNB]/103609847 [IFNB]/103609850 [IFNB] activates IFNAR1/IFNAR2.
  STAT1 induces expression of CXCL9.

## Genes
  PIK3CD (103586572): phosphatidylinositol 4,5-bisphosphate 3-kinase catalytic subunit delta isoform isoform X1 [K00922; EC 2.7.1.153]
  PIK3CA (103586784): phosphatidylinositol 4,5-bisphosphate 3-kinase catalytic subunit alpha isoform [K00922; EC 2.7.1.153]
  PIK3CB (103587883): phosphatidylinositol 4,5-bisphosphate 3-kinase catalytic subunit beta isoform [K00922; EC 2.7.1.153]
  103600563: cathepsin K-like [K01371; EC 3.4.22.38]
  FADD (103605154): FAS-associated death domain protein [K02373]
  NFKB1 (103597025): nuclear factor NF-kappa-B p105 subunit [K02580]
  PIK3R3 (103585463): LOW QUALITY PROTEIN: phosphatidylinositol 3-kinase regulatory subunit gamma [K02649]
  PIK3R2 (103593683): phosphatidylinositol 3-kinase regulatory subunit beta [K02649]
  PIK3R1 (103608454): phosphatidylinositol 3-kinase regulatory subunit alpha isoform X1 [K02649]
  RIPK1 (103604452): receptor-interacting serine/threonine-protein kinase 1 isoform X1 [K02861; EC 2.7.11.1]
  TNF (103592383): tumor necrosis factor [K03156]
  CD40 (103589570): tumor necrosis factor receptor superfamily member 5 isoform X1 [K03160]
  TRAF3 (103609553): TNF receptor-associated factor 3 [K03174]
  TRAF6 (103601167): TNF receptor-associated factor 6 [K03175; EC 2.3.2.27]
  MAP2K1 (103596129): dual specificity mitogen-activated protein kinase kinase 1 [K04368; EC 2.7.12.2]
  MAP2K2 (103600170): dual specificity mitogen-activated protein kinase kinase 2 isoform X1 [K04369; EC 2.7.12.2]
  MAPK1 (103592192): mitogen-activated protein kinase 1 [K04371; EC 2.7.11.24]
  MAPK3 (103600324): mitogen-activated protein kinase 3 [K04371; EC 2.7.11.24]
  FOS (103605891): proto-oncogene c-Fos [K04379]
  CD14 (103601449): monocyte differentiation antigen CD14 [K04391]
  RAC1 (103594082): ras-related C3 botulinum toxin substrate 1 [K04392]
  CASP8 (103597790): caspase-8 [K04398; EC 3.4.22.61]
  TAB1 (103599298): TGF-beta-activated kinase 1 and MAP3K7-binding protein 1 [K04403]
  TAB2 (103593058): TGF-beta-activated kinase 1 and MAP3K7-binding protein 2 [K04404]
  MAP3K8 (103601711): mitogen-activated protein kinase kinase kinase 8 [K04415; EC 2.7.11.25]
  MAP3K7 (103599396): mitogen-activated protein kinase kinase kinase 7 isoform X1 [K04427; EC 2.7.11.25]
  MAP2K4 (103600274): dual specificity mitogen-activated protein kinase kinase 4 [K04430; EC 2.7.12.2]
  MAP2K7 (103596394): dual specificity mitogen-activated protein kinase kinase 7 isoform X1 [K04431; EC 2.7.12.2]
  MAP2K3 (103599172): dual specificity mitogen-activated protein kinase kinase 3 [K04432; EC 2.7.12.2]
  MAP2K6 (103583282): dual specificity mitogen-activated protein kinase kinase 6 [K04433; EC 2.7.12.2]
  103582610: mitogen-activated protein kinase 9-like isoform X1 [K04440; EC 2.7.11.24]
  MAPK8 (103585627): mitogen-activated protein kinase 8 [K04440; EC 2.7.11.24]
  103603521: mitogen-activated protein kinase 10 [K04440; EC 2.7.11.24]
  MAPK9 (103606635): mitogen-activated protein kinase 9 isoform X1 [K04440; EC 2.7.11.24]
  MAPK12 (103587477): mitogen-activated protein kinase 12 isoform X1 [K04441; EC 2.7.11.24]
  MAPK11 (103587478): mitogen-activated protein kinase 11 isoform X1 [K04441; EC 2.7.11.24]
  MAPK13 (103607428): mitogen-activated protein kinase 13 isoform X1 [K04441; EC 2.7.11.24]
  MAPK14 (103607442): mitogen-activated protein kinase 14 isoform X1 [K04441; EC 2.7.11.24]
  JUN (103592390): transcription factor AP-1 [K04448]
  AKT3 (103590279): RAC-gamma serine/threonine-protein kinase [K04456; EC 2.7.11.1]
  AKT1 (103596384): RAC-alpha serine/threonine-protein kinase [K04456; EC 2.7.11.1]
  AKT2 (103598325): RAC-beta serine/threonine-protein kinase isoform X1 [K04456; EC 2.7.11.1]
  103605698: RAC-gamma serine/threonine-protein kinase-like [K04456; EC 2.7.11.1]
  CHUK (103588798): inhibitor of nuclear factor kappa-B kinase subunit alpha [K04467; EC 2.7.11.10]
  IL1B (103595825): interleukin-1 beta [K04519]
  IRF9 (103590163): interferon regulatory factor 9 [K04693]
  MYD88 (103602129): myeloid differentiation primary response protein MyD88 [K04729]
  IRAK1 (103595100): interleukin-1 receptor-associated kinase 1 [K04730; EC 2.7.11.1]
  IRAK4 (103595699): interleukin-1 receptor-associated kinase 4 [K04733; EC 2.7.11.1]
  NFKBIA (103591436): LOW QUALITY PROTEIN: NF-kappa-B inhibitor alpha [K04734]
  RELA (103595334): transcription factor p65 [K04735]
  IFNAR1 (103585996): interferon alpha/beta receptor 1 isoform X1 [K05130]
  IFNAR2 (103585997): interferon alpha/beta receptor 2 [K05131]
  103590436: toll-like receptor 1 [K05398]
  LBP (103592644): lipopolysaccharide-binding protein [K05399]
  103606400: lipopolysaccharide-binding protein-like [K05399]
  LY96 (103595460): lymphocyte antigen 96 [K05400]
  TLR3 (103581831): toll-like receptor 3 [K05401]
  TOLLIP (103604257): toll-interacting protein [K05402]
  TIRAP (103606494): toll-interleukin 1 receptor (TIR) domain-containing adaptor protein [K05403]
  TLR7 (103589376): toll-like receptor 7 [K05404]
  IL6 (103585928): interleukin-6 [K05405]
  IL12A (103605130): LOW QUALITY PROTEIN: interleukin-12 subunit alpha [K05406]
  103586755: C-C motif chemokine 3 [K05408]
  103586756: C-C motif chemokine 3 [K05408]
  TICAM2 (103604035): TRIF-related adaptor molecule [K05409]
  TBK1 (103590122): serine/threonine-protein kinase TBK1 [K05410; EC 2.7.11.10]
  IRF3 (103592597): interferon regulatory factor 3 [K05411]
  CD80 (103595395): T-lymphocyte activation antigen CD80 [K05412]
  CD86 (103583502): T-lymphocyte activation antigen CD86 isoform X1 [K05413]
  103598039: interferon alpha [K05414]
  103598040: interferon alpha [K05414]
  103598043: interferon alpha [K05414]
  103598044: interferon alpha [K05414]
  103584029: interferon beta [K05415]
  103609847: interferon beta [K05415]
  103609850: interferon beta [K05415]
  CXCL9 (103586140): C-X-C motif chemokine 9 [K05416]
  IL12B (103607235): interleukin-12 subunit beta [K05425]
  TICAM1 (103603246): TIR domain-containing adapter molecule 1 [K05842]
  SPP1 (103591740): osteopontin [K06250]
  IKBKB (103589266): inhibitor of nuclear factor kappa-B kinase subunit beta [K07209; EC 2.7.11.10]
  IKBKG (103604367): NF-kappa-B essential modulator [K07210]
  IKBKE (103590768): inhibitor of nuclear factor kappa-B kinase subunit epsilon isoform X1 [K07211; EC 2.7.11.10]
  103605362: interferon regulatory factor 5 [K09446]
  IRF7 (103609517): interferon regulatory factor 7 isoform X1 [K09447]
  CXCL8 (103591379): interleukin-8 [K10030]
  TLR4 (103602848): toll-like receptor 4 isoform X1 [K10160]
  103590348: toll-like receptor 9 [K10161]
  TLR5 (103597202): toll-like receptor 5 [K10168]
  103590434: toll-like receptor 6 [K10169]
  TLR8 (103589386): toll-like receptor 8 [K10170]
  JAK1 (103591505): tyrosine-protein kinase JAK1 [K11217; EC 2.7.10.2]
  TYK2 (103594750): non-receptor tyrosine-protein kinase TYK2 [K11219; EC 2.7.10.2]
  STAT1 (103588074): signal transducer and activator of transcription 1-alpha/beta [K11220]
  STAT2 (103594016): signal transducer and activator of transcription 2 [K11221]
  CCL5 (103605525): C-C motif chemokine 5 [K12499]
  CXCL10 (103586139): C-X-C motif chemokine 10 [K12671]
  CXCL11 (103586152): C-X-C motif chemokine 11 [K12672]
  103586754: C-C motif chemokine 4 [K12964]
